Cobalamine/B12 biosynthesis in Paraliobacillus zengyii X-1125

Genome GCF_003268595.1 (Bacilli); 3 of 24 orthologous groups present.

- CysG, Uroporphyrinogen-III C-methyltransferase (COG0007; EC 2.1.1.107): DM447_RS12455 (WP_112181527.1, 260 aa), DM447_RS14890 (WP_112181977.1, 247 aa)
  uroporphyrinogen III + 2 S-adenosyl-L-methionine = precorrin-2 + 2 S-adenosyl-L-homocysteine + H(+)
- PduO, Cob(II)alamin adenosyltransferase (COG2096; EC 2.5.1.17): DM447_RS03755 (WP_112179970.1, 187 aa)
  (1) 2 cob(II)alamin + reduced [electron-transfer flavoprotein] + 2 ATP = 2 adenosylcob(III)alamin + 2 triphosphate + oxidized [electron-transfer flavoprotein] + 3 H(+). (2) 2 cob(II)yrinate a,c diamide + reduced [electron-transfer flavoprotein] + 2 ATP = 2 adenosylcob(III)yrinate a,c-diamide + 2 triphosphate + oxidized [electron-transfer flavoprotein] + 3 H(+)
- SirB, Sirohydrochlorin ferrochelatase (COG2138; EC 4.99.1.3): DM447_RS04230 (WP_112180037.1, 246 aa), DM447_RS12450 (WP_112181526.1, 255 aa)
  (1) Co-sirohydrochlorin + 2 H(+) = sirohydrochlorin + Co(2+). (2) Co-precorrin-2 + 3 H(+) = precorrin-2 + Co(2+)
Not found in this genome: CobF (COG2243), CobJ (COG1010), CobM (COG2875), CobK (COG2099), CobL (COG2241), CobL (COG2242), CobH (COG2082), CobB (COG1797), CobN (COG1429), CobT2 (COG4547), BtuR (COG2109), CobQ (COG1492), CbiB (COG1270), CobY (COG2266), CobU (COG2087), CobS (COG0368), CbiK (COG4822), CbiG (COG2073), CbiD (COG1903), CobT (COG2038), CbiZ (COG1865)
